One subsystem of EMBL GEMs Tetragenococcus muriaticus DSM 15685, a genome-scale metabolic model of Tetragenococcus muriaticus DSM 15685: 5 reactions.
The model file names no subsystems; reactions are grouped by the subsystem or pathway that their identifiers have in BiGG, VMH, KEGG or MetaCyc, so a group may be only a fragment of its pathway.

1. 1,4-alpha-D-glucan transport via diffusion (extracellular to periplasm) irreversible, EC 2.4.1.161
   1,4-alpha-D-glucan [extracellular space] => 1,4-alpha-D-glucan [periplasm]

2. Ketogluconate transport via diffusion  extracellular to periplasm
   2-Dehydro-D-gluconate [extracellular space] <=> 2-Dehydro-D-gluconate [periplasm]

3. Deoxyadenosine transport via diffusion (extracellular to periplasm)
   Deoxyadenosine [extracellular space] <=> Deoxyadenosine [periplasm]

4. Deoxycytidine transport via diffusion (extracellular to periplasm)
   Deoxycytidine [extracellular space] <=> Deoxycytidine [periplasm]

5. Deoxyuridine transport via diffusion (extracellular to periplasm)
   Deoxyuridine [extracellular space] <=> Deoxyuridine [periplasm]

Subsystem: Transport, Outer Membrane